Glycolysis in Pantoea wallisii

Class: Carbohydrate degradation. Proteins placed by automatic annotation (unreviewed entries).

Sub-pathway: D-glyceraldehyde 3-phosphate and glycerone phosphate from D-glucose
Step 2 of 4: glucose-6-phosphate isomerase (EC 5.3.1.9). Genes: pgi (HA48_00055, A0A1X1DEX8)
  alpha-D-glucose 6-phosphate = beta-D-fructose 6-phosphate [RHEA:11816]
Step 3 of 4: 6-phosphofructokinase (EC 2.7.1.11). Genes: HA48_13505 (A0A1X1D852), pfkA (HA48_03460, A0A1X1DCY3)
  beta-D-fructose 6-phosphate + ATP = beta-D-fructose 1,6-bisphosphate + ADP + H(+) [RHEA:16109]
Step 4 of 4: fructose-bisphosphate aldolase (EC 4.1.2.13). Genes: HA48_12755 (A0A1X1D851)
  beta-D-fructose 1,6-bisphosphate = D-glyceraldehyde 3-phosphate + dihydroxyacetone phosphate [RHEA:14729]

Sub-pathway: D-glyceraldehyde 3-phosphate from glycerone phosphate
Step 1 of 1: triose-phosphate isomerase (EC 5.3.1.1). Genes: HA48_19930 (A0A1X1CWM7), tpiA (HA48_03445, A0A1X1DD54)
  D-glyceraldehyde 3-phosphate = dihydroxyacetone phosphate [RHEA:18585]

Sub-pathway: pyruvate from D-glyceraldehyde 3-phosphate
Step 2 of 5: phosphoglycerate kinase (EC 2.7.2.3). Genes: pgk (HA48_12760, A0A1X1D817)
  (2R)-3-phosphoglycerate + ATP = (2R)-3-phospho-glyceroyl phosphate + ADP [RHEA:14801]
Step 3 of 5: phosphoglycerate mutase (2,3-diphosphoglycerate-dependent) (EC 5.4.2.11); phosphoglycerate mutase (2,3-diphosphoglycerate-independent) (EC 5.4.2.12). Genes: gpmA (HA48_19730, A0A1X1CX79), gpmB (HA48_10475, A0A1X1D9C0)
  (2R)-2-phosphoglycerate = (2R)-3-phosphoglycerate [RHEA:15901]
Step 5 of 5: pyruvate kinase (EC 2.7.1.40). Genes: HA48_06400 (A0A1X1DBP7), HA48_00970 (A0A1X1DEF9)
  pyruvate + ATP = phosphoenolpyruvate + ADP + H(+) [RHEA:18157]
